A KEGG organism pathway
Organism: Spiribacter roseus (Prokaryotes > Bacteria > other Gammaproteobacteria > Spiribacter)
Genes are placed on KEGG's reference pathway by orthology. The organism may not use every step.

[Reaction sequence 1 (genes listed for only part of it)]
(1) Malonyl-[acyl-carrier protein] => Malonyl-[acp] methyl ester. S-Adenosyl-L-methionine + Malonyl-[acyl-carrier protein] <=> S-Adenosyl-L-homocysteine + Malonyl-[acp] methyl ester (R09543, EC 2.1.1.197). Catalysed by malonyl-CoA O-methyltransferase: BBH56_00605.
(2) Malonyl-[acp] methyl ester => 3-Ketoglutaryl-[acp] methyl ester. Malonyl-[acp] methyl ester + Malonyl-[acyl-carrier protein] <=> 3-Ketoglutaryl-[acp] methyl ester + CO2 + Acyl-carrier protein (R10115, EC 2.3.1.179, 2.3.1.41). Catalysed by 3-oxoacyl-[acyl-carrier-protein] synthase I: BBH56_03815; 3-oxoacyl-[acyl-carrier-protein] synthase II: BBH56_03930.
(3) 3-Ketoglutaryl-[acp] methyl ester => 3-Hydroxyglutaryl-[acp] methyl ester. 3-Ketoglutaryl-[acp] methyl ester + NADPH + H+ <=> 3-Hydroxyglutaryl-[acp] methyl ester + NADP+ (R10116, EC 1.1.1.100). Catalysed by 3-oxoacyl-[acyl-carrier protein] reductase: BBH56_03025, fabG (BBH56_03940).
(4) 3-Hydroxyglutaryl-[acp] methyl ester => Enoylglutaryl-[acp] methyl ester. 3-Hydroxyglutaryl-[acp] methyl ester <=> Enoylglutaryl-[acp] methyl ester + H2O (R10117, EC 4.2.1.59). Catalysed by 3-hydroxyacyl-[acyl-carrier-protein] dehydratase: BBH56_04300.
(5) Enoylglutaryl-[acp] methyl ester => Glutaryl-[acp] methyl ester. Enoylglutaryl-[acp] methyl ester + NADPH + H+ <=> Glutaryl-[acp] methyl ester + NADP+ (R10118, EC 1.3.1.10). Catalysed by enoyl-[acyl-carrier protein] reductase I: BBH56_02080, BBH56_04815.
(6) Glutaryl-[acp] methyl ester => 3-Ketopimeloyl-[acp] methyl ester. Glutaryl-[acp] methyl ester + Malonyl-[acyl-carrier protein] <=> 3-Ketopimeloyl-[acp] methyl ester + CO2 + Acyl-carrier protein (R10119, EC 2.3.1.179, 2.3.1.41). Catalysed by 3-oxoacyl-[acyl-carrier-protein] synthase I: BBH56_03815; 3-oxoacyl-[acyl-carrier-protein] synthase II: BBH56_03930.
(7) 3-Ketopimeloyl-[acp] methyl ester => 3-Hydroxypimeloyl-[acp] methyl ester. 3-Ketopimeloyl-[acp] methyl ester + NADPH + H+ <=> 3-Hydroxypimeloyl-[acp] methyl ester + NADP+ (R10120, EC 1.1.1.100). Catalysed by 3-oxoacyl-[acyl-carrier protein] reductase: BBH56_03025, fabG.
(8) 3-Hydroxypimeloyl-[acp] methyl ester => Enoylpimeloyl-[acp] methyl ester. 3-Hydroxypimeloyl-[acp] methyl ester <=> Enoylpimeloyl-[acp] methyl ester + H2O (R10121, EC 4.2.1.59). Catalysed by 3-hydroxyacyl-[acyl-carrier-protein] dehydratase: BBH56_04300.
(9) Enoylpimeloyl-[acp] methyl ester => Pimeloyl-[acyl-carrier protein] methyl ester. Enoylpimeloyl-[acp] methyl ester + NADPH + H+ <=> Pimeloyl-[acyl-carrier protein] methyl ester + NADP+ (R10122, EC 1.3.1.10). Catalysed by enoyl-[acyl-carrier protein] reductase I: BBH56_02080, BBH56_04815.
(10) Pimeloyl-[acyl-carrier protein] methyl ester => Pimeloyl-[acyl-carrier protein]. Reaction R09725. No gene is listed for this step.

[Further reactions]
- Biotin => Biotinyl-5'-AMP. ATP + Biotin <=> Diphosphate + Biotinyl-5'-AMP (R01074, EC 6.3.4.15). Catalysed by BirA family transcriptional regulator, biotin operon repressor / biotin---[acetyl-CoA-carboxylase] ligase: BBH56_07760.
- Biotinyl-5'-AMP => Holo-[carboxylase]. Biotinyl-5'-AMP + Apo-[carboxylase] <=> AMP + Holo-[carboxylase] (R05145, EC 6.3.4.15). Catalysed by BirA family transcriptional regulator, biotin operon repressor / biotin---[acetyl-CoA-carboxylase] ligase: BBH56_07760.

The pathway described above: Biotin metabolism - Spiribacter roseus
KEGG pathway sros00780
Class: Metabolism > Metabolism of cofactors and vitamins
